Pathway: Phosphotransferase system (PTS) - Legionella fallonii
KEGG pathway lfa02060
Organism: Legionella fallonii (Prokaryotes > Bacteria > other Gammaproteobacteria > Legionella)
The steps and any description are KEGG's general ones. This genome's genes are matched to them by orthology.
Class: Environmental Information Processing > Membrane transport

The phosphoenolpyruvate (PEP)-dependent phosphotransferase system (PTS) is a major mechanism used by bacteria for uptake of carbohydrates, particularly hexoses, hexitols, and disaccharides, where the source of energy is from PEP. The PTS consists of two general components, enzyme I (EI) and histidine phosphocarrier protein (HPr), and of membrane-bound sugar specific permeases (enzymes II). Each enzyme II (EII) complex consists of one or two hydrophobic integral membrane domains (domains C and D) and two hydrophilic domains (domains A and B). EII complexes may exist as distinct proteins or as a single multidomain protein. The PTS catalyzes the uptake of carbohydrates and their conversion into their respective phosphoesters during transport. There are four successive phosphoryl transfers in the PTS. Initial autophosphorylation of EI, using PEP as a substrate, is followed by transfer of the phosphoryl group from EI to HPr. EIIA catalyzes the self-phosphoryl transfer from HPr after which the phosphoryl group is transferred to histidine or cysteine residues of EIIB. The sugar is transported through the membrane-bound EIIC and is phosphorylated by the appropriate sugar-specific EIIB.

[Interactions and regulation (reference wiring, genes placed by orthology)]
Key: -> activation, -| inhibition, => induced expression, =| repressed expression, --- binding, -+- dissociation, ..> indirect effect, -/- lost interaction, ... state change.
ptsP -> ptsH (phosphorylation)

[Genes]
ptsP (LFA_3603): phosphotransferase system, enzyme I, PtsP [K08484; EC 2.7.3.9]
ptsH (LFA_2647): phosphocarrier protein NPr [K08485]
